Target: MOBP
Organism: Homo sapiens
Evidence: text mining, prediction, high-throughput screens or automatic expansion of pathway diagrams; not curated as such by hand
Identifier: Q13875
Protein name: Myelin-associated oligodendrocyte basic protein

Text-mined or predicted regulation:
CDK2 (Cyclin-dependent kinase 2) acts on MOBP [NetworKIN; PMID 17570479]
GSK3B (Glycogen synthase kinase-3 beta) acts on MOBP [NetworKIN; PMID 17570479]
MAPK10 (Mitogen-activated protein kinase 10) acts on MOBP [NetworKIN; PMID 17570479]
Transcription factors without a cited paper, each regulates transcription of MOBP: CTCF, ESR1, FOXA1, GATA2, HNF4A, STAT1, TAL1, TFAP2C [PAZAR, DoRothEA confidence D]; FOS [JASPAR, PAZAR, DoRothEA confidence C]; GATA3, PRDM14 [HOCOMOCO, PAZAR, DoRothEA confidence C]